A KEGG organism pathway
Organism: Arcanobacterium canis (Prokaryotes > Bacteria > Actinomycetota > Arcanobacterium)
Projected from a reference pathway through KEGG orthologs, so not all of it need apply to this organism.

Reactions:
L-Alanine <=> D-Alanine (R00401, EC 5.1.1.1). Catalysed by alanine racemase: alr (P7079_02255).
D-Alanine => D-Alanyl-D-alanine. ATP + 2 D-Alanine <=> ADP + Orthophosphate + D-Alanyl-D-alanine (R01150, EC 6.3.2.4). Catalysed by D-alanine-D-alanine ligase: P7079_03035, P7079_08400.
D-Glutamate => UDP-N-acetylmuramoyl-L-alanyl-D-glutamate. ATP + UDP-N-acetylmuramoyl-L-alanine + D-Glutamate <=> ADP + Orthophosphate + UDP-N-acetylmuramoyl-L-alanyl-D-glutamate (R02783, EC 6.3.2.9). Catalysed by UDP-N-acetylmuramoylalanine--D-glutamate ligase: murD (P7079_05195).
L-Glutamate <=> D-Glutamate (R00260, EC 5.1.1.3). Catalysed by glutamate racemase: murI (P7079_02920).

Name of this pathway: D-Amino acid metabolism - Arcanobacterium canis
KEGG pathway acas00470
Class: Metabolism > Metabolism of other amino acids
